Aflatoxin biosynthesis in gamma proteobacterium HdN1
Subsystem of Path2Models BMID000000141750, a genome-scale metabolic model of gamma proteobacterium HdN1. It holds 1 reaction and 4 genes.
The model assigns no subsystems; reactions are grouped by the KEGG pathway of their KEGG reaction, so a group may be only a fragment of its pathway. Arrows are two-way because the pipeline did not curate directions.

reaction | equation | compartment | EC | gene rule | PMID
MNXR358_i: Acetyl-CoA:carbon-dioxide ligase (ADP-forming) | H(+) + malonyl-CoA(5-) + ADP + phosphate <=> acetyl-CoA(4-) + ATP + bicarbonate | intracellular | 6.4.1.2 | HDN1F_16300 or HDN1F_26730 or HDN1F_26740 or HDN1F_28360 | -

Genes: HDN1F_16300, HDN1F_26730, HDN1F_26740, HDN1F_28360